Alternate Carbon Metabolism in Methylophaga lonarensis MPL
Subsystem of EMBL GEMs Methylophaga lonarensis MPL, a genome-scale metabolic model of Methylophaga lonarensis MPL. It holds 33 reactions and 30 genes.
The model file names no subsystems; reactions are grouped by the subsystem or pathway that their identifiers have in BiGG, VMH, KEGG or MetaCyc, so a group may be only a fragment of its pathway.

1. S-Propane-1,2-diol facilitated transport
   (S)-Propane-1,2-diol [extracellular space] ⇌ (S)-Propane-1,2-diol [cytosol]

2. Arabinose-5-phosphate isomerase, EC 5.3.1.13
   D-Ribulose 5-phosphate ⇌ D-Arabinose 5-phosphate  (cytosol)
   Genes: WP_009725697.1

3. N-acetylmuramate 6-phosphate hydrolase, EC 4.2.1.126
   N-acetylmuramate 6-phosphate + H2O → N-Acetyl-D-glucosamine 6-phosphate + D-Lactate  (cytosol)

4. Aldehyde dehydrogenase (acetaldehyde, NAD), EC 1.2.1.5
   Acetaldehyde + H2O + NAD+ → Acetate + 2 H+ + NADH  (cytosol)
   Genes: WP_009726060.1

5. Aldehyde dehydrogenase (acetaldehyde, NADP), EC 1.2.1.5
   Acetaldehyde + H2O + NADP+ → Acetate + 2 H+ + NADPH  (cytosol)
   Genes: WP_009726060.1

6. Aldehyde dehydrogenase (propanal, NADP)
   H2O + NADP+ + Propanal → 2 H+ + NADPH + Propionate (n-C3:0)  (cytosol)
   Genes: WP_009726060.1

7. Acetate-CoA ligase (ADP-forming), EC 6.2.1.13
   ATP + CoA + Propionate (n-C3:0) → ADP + Phosphate + Propanoyl-CoA  (cytosol)

8. Pyruvate synthase
   2-Oxobutanoate + CoA + Ferredoxin (oxidized form 4:2) ⇌ CO2 + H+ + Propanoyl-CoA + Ferredoxin (reduced form 4:2)  (cytosol)

9. Phosphate acetyltransferase, EC 2.3.1.8
   Phosphate + Propanoyl-CoA → CoA + Propanoyl phosphate  (cytosol)

10. Propionate kinase, EC 2.7.2.15
   ADP + Propanoyl phosphate ⇌ ATP + Propionate (n-C3:0)  (cytosol)
   Genes: WP_009725358.1

11. L-fucose isomerase, EC 5.3.1.3
   D Arabinose ⇌ D-Ribulose  (cytosol)
   Genes: WP_009726454.1

12. L-arabinose isomerase, EC 5.3.1.4
   L-Arabinose ⇌ L-Ribulose  (cytosol)

13. L-ribulokinase (L-ribulose), EC 2.7.1.16
   ATP + L-Ribulose → ADP + H+ + L-Ribulose 5-phosphate  (cytosol)

14. L-ribulose-phosphate 4-epimerase, EC 5.1.3.4
   L-Ribulose 5-phosphate ⇌ D-Xylulose 5-phosphate  (cytosol)
   Genes: WP_009725764.1

15. 3,5-cyclic-nucleotide phosphodiesterase
   H2O + Cyclic diguanosine monophosphate → H+ + 5-Phosphoguanylyl(3->5)guanosine  (cytosol)
   Genes: WP_009725674.1 or WP_009725913.1 or WP_009726156.1 or WP_009726194.1 or WP_009726248.1 or WP_009726408.1 or WP_009726615.1 or WP_009726797.1

16. Cytidine hydrolase, EC 3.2.2.8
   Cytidine + H2O → Cytosine + D-Ribose  (cytosol)

17. Ribokinase, EC 2.7.1.15
   ATP + D-Ribose → ADP + H+ + Alpha-D-Ribose 5-phosphate  (cytosol)
   Genes: WP_009727156.1

18. Phosphopentomutase, EC 5.4.2, 5.4.2.2, 5.4.2.7
   Alpha-D-Ribose 1-phosphate ⇌ Alpha-D-Ribose 5-phosphate  (cytosol)
   Genes: WP_009726735.1 or WP_083859243.1

19. Fructose-1-phosphate kinase, EC 2.7.1.56
   ATP + D-Fructose 1-phosphate → ADP + D-Fructose 1,6-bisphosphate + H+  (cytosol)
   Genes: WP_009726042.1

20. Glycerol-3-phosphate dehydrogenase (NADP), EC 1.1.1.94
   Glycerol 3-phosphate + NADP+ ⇌ Dihydroxyacetone phosphate + H+ + NADPH  (cytosol)
   Genes: WP_009726857.1

21. Hydroxypyruvate reductase (NADH), EC 1.1.1.81
   H+ + Hydroxypyruvate + NADH → (R)-Glycerate + NAD+  (cytosol)
   Genes: WP_009726043.1

22. Ketoinositol reductase
   Myo-Inositol + NADP+ ⇌ H+ + NADPH + 2-Inosose  (cytosol)
   Genes: WP_009726693.1

23. 2-methylcitrate dehydratase, EC 4.2.1.79
   2-Methylcitrate → Cis-2-Methylaconitate + H2O  (cytosol)

24. 2-methylisocitrate dehydratase, EC 4.2.1.99
   Cis-2-Methylaconitate + H2O ⇌ Methylisocitrate  (cytosol)
   Genes: WP_009726601.1

25. Maltose trehalose isomerase, EC 5.4.99.16
   Trehalose ⇌ Maltose  (cytosol)
   Genes: WP_009726965.1

26. Phosphoglycolate phosphatase, EC 3.1.3.18
   2-Phosphoglycolate + H2O → Glycolate + Phosphate  (cytosol)
   Genes: WP_009726509.1 or WP_009726851.1

27. Phosphoglucomutase, EC 5.4.2.5
   D-Glucose 1-phosphate ⇌ D-Glucose 6-phosphate  (cytosol)
   Genes: WP_083859243.1

28. Phosphomannomutase, EC 5.4.2.8
   D-Mannose 1-phosphate ⇌ D-Mannose 6-phosphate  (cytosol)
   Genes: WP_083859182.1 or WP_083859243.1

29. Mannose 6-phosphate phosphatase
   H2O + D-Mannose 6-phosphate → D-Mannose + Phosphate  (cytosol)
   Genes: WP_009727333.1

30. Hexokinase (D-mannose:ATP), EC 2.7.1.7
   ATP + D-Mannose → ADP + H+ + D-Mannose 6-phosphate  (cytosol)

31. Sucrose hydrolyzing enzyme, EC 3.2.1.48
   H2O + Sucrose → D-Fructose + D-Glucose  (cytosol)

32. Hexokinase (D-fructose:ATP), EC 2.7.1.4
   ATP + D-Fructose → ADP + D-Fructose 6-phosphate + H+  (cytosol)
   Genes: WP_009726032.1

33. UDPglucose 4-epimerase, EC 5.1.3.2
   UDPglucose ⇌ UDPgalactose  (cytosol)
   Genes: WP_009725081.1 or WP_009725095.1 or WP_009725361.1

Genes: WP_009725697.1, WP_009726060.1, WP_009726454.1, WP_009725674.1, WP_009725913.1, WP_009726156.1, WP_009726194.1, WP_009726248.1, WP_009726408.1, WP_009726615.1, WP_009726797.1, WP_009726042.1, WP_009726857.1, WP_009726032.1, WP_009726043.1, WP_009726693.1, WP_009726601.1, WP_009727333.1, WP_009726965.1, WP_009726509.1, WP_009726851.1, WP_083859243.1, WP_083859182.1, WP_009725358.1, WP_009726735.1, WP_009727156.1, WP_009725764.1, WP_009725081.1, WP_009725095.1, WP_009725361.1